Clusters of the STRING functional association network
Organism: Drosophila melanogaster
Each line gives the genes, then the name.

CG10801, Fatp3, Oseg4, Mks1, CG8260, BBS1, Cluap1, IFT57, BBS8, rempA, BBS5, IFT52, IFT46, IFT54, B9d1, Ttc26, CG5412, Wsck, rha, Oseg6, Arl6, Cep89, BBS4, toy, fabp, Oseg5, IFT20, IFT43, Asator, BBS9, TMEM216, BBIP1, B9d2, tctn, CG42613, Cc2d2a, CG14020, CG15923, CG9727, CG15097, Oseg2, cep290, Ttc30, Rfx, Fatp2, nompB, CG44838, CG45064, Oseg1, CG12692, CG15642, CG9170, Fatp1, Gmap, fd3F -> Mixed, incl. Intraciliary transport particle, and Ciliary transition zone
CG10801, Fatp3, Oseg4, Mks1, CG8260, BBS1, Cluap1, IFT57, BBS8, rempA, BBS5, IFT52, IFT46, IFT54, B9d1, Ttc26, CG5412, rha, Oseg6, Arl6, Cep89, BBS4, fabp, Oseg5, IFT20, IFT43, Asator, BBS9, TMEM216, BBIP1, B9d2, tctn, CG42613, Cc2d2a, CG14020, CG15923, CG15097, Oseg2, cep290, Ttc30, Fatp2, nompB, CG45064, Oseg1, CG12692, CG15642, CG9170, Fatp1, Gmap -> Mixed, incl. Intraciliary transport particle, and Ciliary transition zone
CG10801, Fatp3, Oseg4, Mks1, CG8260, BBS1, Cluap1, IFT57, BBS8, rempA, BBS5, IFT52, IFT46, IFT54, B9d1, Ttc26, CG5412, Oseg6, Arl6, BBS4, fabp, Oseg5, IFT20, IFT43, BBS9, TMEM216, BBIP1, B9d2, tctn, Cc2d2a, CG14020, CG15923, CG15097, Oseg2, cep290, Ttc30, Fatp2, nompB, Oseg1, CG12692, CG15642, Fatp1, Gmap -> Mixed, incl. Intraciliary transport particle, and Ciliary transition zone
Oseg4, Mks1, Cluap1, IFT57, rempA, IFT52, IFT46, IFT54, B9d1, Ttc26, CG5412, Oseg6, Oseg5, IFT20, IFT43, TMEM216, B9d2, tctn, Cc2d2a, CG14020, CG15923, Oseg2, cep290, Ttc30, nompB, Oseg1, CG15642, Gmap -> Intraciliary transport particle, and MKS complex
Oseg4, Cluap1, IFT57, rempA, IFT52, IFT46, IFT54, Ttc26, Oseg6, Oseg5, IFT43, Oseg2, Ttc30, nompB, Oseg1 -> Intraciliary transport particle
Cluap1, IFT57, IFT52, IFT46, IFT54, Ttc26, Oseg5, Oseg2, Ttc30, nompB -> Intraciliary transport particle B
IFT57, IFT52, IFT54, Oseg5, nompB -> Intraciliary transport particle B
Oseg4, rempA, Oseg6, IFT43, Oseg1 -> Intraciliary transport particle A
Mks1, B9d1, CG5412, TMEM216, B9d2, tctn, Cc2d2a, CG14020, CG15923, cep290, CG15642 -> MKS complex, and Predicted membrane protein
Mks1, B9d1, B9d2, tctn, Cc2d2a -> MKS complex
CCT2, Cdc37, Hsp60A, CCT6, CG7945, Hsc70-1, CG11267, viaf, CG8336, Pfdn4, Hsp60B, Stip1, CG7130, CG7133, Pfdn1, CCT4, Hsp60D, Sgt1, CCT7, p23, PpD3, mgr, Hsp70Aa, Hsp70Bbb, Hsp70Bc, Droj2, CCT3, CCT1, mora, Sil1, CG1416, Trap1, CCT5, CCT8, CG10973, Lon, CG12507, CG2918, DnaJ-60, Pfdn5, Hsc70Cb, CG10565, CG5001, DnaJ-H, Pfdn6, ClpP, Pfdn2, Hsp83, CG15676, ClpX, CG7182, CG18622, CG11035 -> Mixed, incl. ATP-dependent protein folding chaperone, and Prefoldin complex
CG10801, Fatp3, CG8260, BBS1, BBS8, BBS5, Arl6, BBS4, fabp, BBS9, BBIP1, CG15097, Fatp2, CG12692, Fatp1 -> BBSome, and Very long-chain fatty acid-CoA ligase activity
Fatp3, BBS1, BBS8, BBS5, BBS4, fabp, BBS9, BBIP1, Fatp2, Fatp1 -> BBSome, and Very long-chain fatty acid-CoA ligase activity
Cdc37, CG7945, Hsc70-1, CG8336, Stip1, CG7130, CG7133, Sgt1, p23, PpD3, Hsp70Aa, Hsp70Bbb, Droj2, mora, Sil1, CG1416, Trap1, CG10973, CG2918, DnaJ-60, Hsc70Cb, CG10565, CG5001, DnaJ-H, Hsp83, CG18622, CG11035 -> Mixed, incl. Heat shock protein binding, and Adenyl-nucleotide exchange factor activity
BBS1, BBS8, BBS5, BBS4, BBS9 -> BBSome
Cdc37, Hsc70-1, CG8336, Stip1, Sgt1, p23, PpD3, Hsp70Bbb, Droj2, mora, Sil1, CG1416, Trap1, CG2918, DnaJ-60, Hsc70Cb, CG10565, CG5001, DnaJ-H, Hsp83 -> Mixed, incl. Heat shock protein binding, and Hsp90 protein
rha, Cep89, Asator, CG42613, CG9170 -> Mixed, incl. Ciliary transition fiber, and Domain with 2 conserved Trp (W) residues
Cdc37, CG8336, Stip1, p23, PpD3, Droj2, CG1416, Trap1, Hsc70Cb, Hsp83 -> Mixed, incl. Hsp90 protein, and Hsp90 protein binding
Wsck, toy, CG9727, Rfx, CG44838, fd3F -> Mixed, incl. RFX-like DNA-binding protein, and WSC domain
Cdc37, Stip1, Droj2, Hsc70Cb, Hsp83 -> Drug-mediated inhibition of ERBB2 signaling, and Chaperone DnaJ
lva, CG11356, CG13454, rols, TBCC, TBCD, PrBP, Mabi, CG31248, CG10068, Arl2, CG12278, dnd, CG5934, CG1890, TBCB, lin, egl, CG30203, BicD, mlt, dpy, Unc-76, CG16813, Tbce, unc-4, drm, unc-119 -> Mixed, incl. Post-chaperonin tubulin folding pathway, and ADP-ribosylation factor-like protein 2/3
lva, rols, PrBP, dnd, CG5934, lin, egl, BicD, dpy, Unc-76, unc-4, drm, unc-119 -> Mixed, incl. GMP phosphodiesterase, delta subunit, and Embryonic foregut morphogenesis
lva, rols, egl, BicD, dpy, unc-4 -> Mixed, incl. Oocyte nucleus migration involved in oocyte dorsal/ventral axis specification, and EGF domain
PrBP, dnd, CG5934, Unc-76, unc-119 -> GMP phosphodiesterase, delta subunit, and ADP-ribosylation factor-like protein 2/3
CG11356, TBCC, TBCD, Arl2, CG12278, CG1890, TBCB, mlt, CG16813, Tbce -> Post-chaperonin tubulin folding pathway, and ADP-ribosylation factor-like protein 2/3
TBCC, TBCD, Arl2, TBCB, Tbce -> Post-chaperonin tubulin folding pathway, and Ubiquitin-like domain
CG14411, be, dob, CG9503, CG14406, CG9521, CG9522, CG6340, CG15601, CG8675, CAHbeta, CG6142, CAH9, cag, CG34430, CG5065, pdgy, CG14072, CG43658, CARPB, CG1986, fiz, CG9512, CG9518, CG45065, CG44194, CG34330, CG1354 -> Mixed, incl. GMC oxidoreductase, and Triglyceride catabolic process
CG14411, be, dob, CG9503, CG14406, CG9522, CG15601, CAHbeta, CG6142, CAH9, cag, CG5065, pdgy, CG43658, CARPB, CG1986, fiz, CG9512, CG9518, CG45065, CG1354 -> Mixed, incl. GMC oxidoreductase, and Triglyceride catabolic process
CG14411, be, dob, CG14406, CG9522, CG6142, fiz -> Mixed, incl. GMC oxidoreductase, and Patatin-like phospholipase domain-containing protein
CG15601, CAHbeta, CAH9, cag, CG5065, CG43658, CARPB, CG1986, CG45065, CG1354 -> Mixed, incl. Carbonate dehydratase activity, and Rho guanine nucleotide exchange factor 10/17
CG15601, CG5065, CG43658, CG1986, CG45065 -> Mixed, incl. Rho guanine nucleotide exchange factor 10/17, and Wax metabolic process
CG9521, CG6340, CG8675, CG34430, CG14072, CG44194, CG34330 -> Mixed, incl. Cysteine alpha-hairpin motif superfamily, and Bax inhibitor 1-related
nocte, nord, pyx, Girdin, CG14118, CG31715, l(2)35Be, CG2678, Bdbt, CG11168, CG5726, stv, CG31808, cl, CG5787, CG44001, CG3457, CG5846, CG7457 -> Mixed, incl. ANK repeat, and HOOK, N-terminal
nord, Girdin, CG31715, l(2)35Be, Bdbt, CG11168, stv, cl, CG44001, CG5846, CG7457 -> Mostly uncharacterized, incl. HOOK, N-terminal, and Regulation of protein lipidation
CG31715, l(2)35Be, Bdbt, CG44001, CG5846 -> F-actin capping protein complex, and Regulation of establishment of planar polarity
nocte, pyx, CG2678, CG31808, CG3457 -> Mixed, incl. Temperature compensation of the circadian clock, and Negative gravitaxis
CG14440, CG14442, CG13558, CG2608, CG8135, CG31345, CG5038, Ric, CG30010, CG14408, CG10866 -> Mostly uncharacterized, incl. SH3-binding 5, and LMBR1-like membrane protein
CG14440, CG14442, CG13558, CG2608, Ric, CG14408 -> Mixed, incl. SH3-binding 5, and R3H domain
CG8135, CG31345, CG5038, CG30010, CG10866 -> Mixed, incl. LMBR1-like membrane protein, and Protein O-mannosyl-transferase TMTC, DUF1736
CG30274, CG9825, Zfrp8, CG42237, CG15916, CG13014, CG14196, CG14230, Nufip, brv2, CG10960, CAH2, GlcAT-P, CG4341, CG31815, CG5003, CG10051, Idgf5, CG30047, CG30043, CG30338, CG31886, CG42272, CG14142, CG31690, BomT1, CG43403, CG9541, CG33012, CG13160, CG30048, CG30480, kug, CG30377, CG14445, SP2353, CG8405, brv3, CG42284, CG30271, CG42685 -> Mostly uncharacterized, incl. Peptidase M28 family, and Detection of mechanical stimulus
